Organism: Bradyrhizobium valentinum. Proteins placed by automatic annotation (unreviewed entries).

Sub-pathway: L-threonine from L-aspartate
Step 1 of 5: aspartate kinase (EC 2.7.2.4). Genes: CP49_29325 (A0A0R3KGV1), CP49_09100 (A0A0R3LXX2)
  L-aspartate + ATP = 4-phospho-L-aspartate + ADP [RHEA:23776]
Step 2 of 5: aspartate-semialdehyde dehydrogenase (EC 1.2.1.11). Genes: asd (CP49_37350, A0A0R3KJW1), asd (CP49_27915, A0A0R3KNN5)
  L-aspartate 4-semialdehyde + phosphate + NADP(+) = 4-phospho-L-aspartate + NADPH + H(+) [RHEA:24284]
Step 4 of 5: homoserine kinase (EC 2.7.1.39). Genes: thrB (CP49_31800, A0A0R3KLK1)
  L-homoserine + ATP = O-phospho-L-homoserine + ADP + H(+) [RHEA:13985]
Step 5 of 5: threonine synthase (EC 4.2.3.1). Genes: CP49_23330 (A0A0R3LPN9)
  O-phospho-L-homoserine + H2O = L-threonine + phosphate [RHEA:10840]

Not placed at a step:
Other members. Genes: CP49_19605 (A0A0R3LTX5)

Pathway: L-threonine biosynthesis (amino-acid biosynthesis) in Bradyrhizobium valentinum.
